Isomerases: racemases and epimerases (EC 5.1) in the metabolic network bigg_iSB619 of Staphylococcus aureus (strain N315)

- Glutamate racemase (GLUR): D-glutamate <=> L-glutamate [cytoplasm]. Genes: SA0997. EC 5.1.1.3
- Ribulose 5-phosphate 3-epimerase (RPE): D-ribulose 5-phosphate <=> D-xylulose 5-phosphate [cytoplasm]. Genes: cfxE. EC 5.1.3.1
- UDP-N-acetyl-D-glucosamine 2-epimerase (Hydrolysis) (UAG2EMA): UDP + N-acetyl-D-mannosamine + H(+) <=> UDP-N-acetyl-alpha-D-glucosamine + H2O [cytoplasm]. Genes: capG or mnaA or capP. EC 5.1.3.14
- ADP-D-glycero-D-manno-heptose epimerase (AGMHE): ADP-D-glycero-beta-D-manno-heptose => ADP-L-glycero-beta-D-manno-heptose [cytoplasm]. Genes: SA0123. EC 5.1.3.20
- UDP-N-acetylglucosamine 4-epimerase (UAG4Ei): UDP-N-acetyl-alpha-D-glucosamine => UDP-N-acetyl-alpha-D-galactosamine [cytoplasm]. EC 5.1.3.2, 5.1.3.7
- UDP-N-acetylglucosamine 2-epimerase (UAG2E): UDP-N-acetyl-alpha-D-mannosamine <=> UDP-N-acetyl-alpha-D-glucosamine [cytoplasm]. Genes: capG or mnaA or capP. EC 5.1.3.14
- UDPglucose 4-epimerase (UDPG4E): UDP-alpha-D-galactose <=> UDP-alpha-D-glucose [cytoplasm]. Genes: SA0123. EC 5.1.3.2
- N-acetylmannosamine 6-phosphate epimerase (AMANAPEr): N-acetyl-D-mannosamine 6-phosphate <=> N-acetyl-beta-D-glucosamine 6-phosphate + 2 H(+) [cytoplasm]. Genes: SA0307. EC 5.1.3.9
- Alanine racemase (ALAR): D-alanine <=> L-alanine [cytoplasm]. Genes: SA1874 or SA1231. EC 5.1.1.1
- Diaminopimelate epimerase (DAPE): meso-2,6-diaminopimelate <=> (2S,6S)-2,6-diaminopimelate [cytoplasm]. EC 5.1.1.7
